Pathway: Glutathione metabolism - Oppia nitens
KEGG pathway ont00480
Organism: Oppia nitens (Eukaryotes > Animals > other Arthropods > Chelicerates)
Derived from the reference map by orthology, which does not show that the pathway is active here.
Only part of this genome's gene assignments is listed here.
Class: Metabolism > Metabolism of other amino acids

Reactions
* 5-Oxoproline => L-Glutamate. ATP + 5-Oxoproline + 2 H2O <=> ADP + Orthophosphate + L-Glutamate (R00251, EC 3.5.2.9). Catalysed by 5-oxoprolinase (ATP-hydrolysing): 128965948.
* Cys-Gly => Glycine + L-Cysteine. Cys-Gly + H2O <=> L-Cysteine + Glycine (R00899, EC 3.4.11.2). Catalysed by aminopeptidase N: 128959963.
* R-S-Cysteinylglycine => S-Substituted L-cysteine + Glycine. R-S-Cysteinylglycine + H2O <=> S-Substituted L-cysteine + Glycine (R04951, EC 3.4.11.2). Catalysed by aminopeptidase N: 128959963.
* NADP+ => NADPH. 6-Phospho-D-gluconate + NADP+ <=> D-Ribulose 5-phosphate + CO2 + NADPH + H+ (R01528, EC 1.1.1.44). Catalysed by 6-phosphogluconate dehydrogenase: Pgd (128957684).
